# Galntl6
Organism: Mus musculus (translated from human by orthology)
Evidence: text mining, prediction, high-throughput screens or automatic expansion of pathway diagrams; not curated as such by hand
Identifier: A0A0N4SVY4

Text-mined or predicted regulation:
1. Stat1 regulates transcription of Galntl6 [PAZAR, DoRothEA confidence D; PMID 17558387]
2. Transcription factors without a cited paper, each regulates transcription of Galntl6: Ahr, Arnt, Eomes, Foxa2, Gata2, Gtf2b, Hoxa9, Hoxb13, Maff, Mafg, Mafk, Meis1, Nanog, Nme2, Onecut1, Pax8, Pdx1, Pou4f2, Setdb1, Six2, Sox11, Tcf4, Zfp273, Zfp457, Zfp58, Zfp595, Zfp708, Zfp738, Zfp85, Znf728 [ReMap, DoRothEA confidence D]; Cebpa, Ctcf, Egr1, Esr1, Fos, Gata3, Hnf4a, Prdm14, Runx1, Tfap2c, Tp53 [PAZAR, DoRothEA confidence D]; Foxa1, Sox2 [PAZAR, ReMap, DoRothEA confidence B]